EMBL GEMs Paraburkholderia rhizoxinica HKI 454: Glutamate metabolism
Organism: Paraburkholderia rhizoxinica HKI 454
6 reactions and 6 genes.
The model file names no subsystems; reactions are grouped by the subsystem or pathway that their identifiers have in BiGG, VMH, KEGG or MetaCyc, so a group may be only a fragment of its pathway.

1. Glutaminase (GLUNpp), EC 6.3.5.5
   L-Glutamine + H2O -> L-Glutamate + Ammonium  (periplasm)
   Genes: WP_013435135.1

2. Glutamine synthetase (GLNS), EC 6.3.1.2
   ATP + L-Glutamate + Ammonium -> ADP + L-Glutamine + H+ + Phosphate  (cytosol)
   Genes: WP_041753690.1

3. Glutaminase (GLUN), EC 6.3.5.5
   L-Glutamine + H2O -> L-Glutamate + Ammonium  (cytosol)
   Genes: WP_013435135.1 or WP_041753785.1

4. Glutamate dehydrogenase  NAD (GLUDxi), EC 1.4.1.4
   L-Glutamate + H2O + NAD+ -> 2-Oxoglutarate + H+ + NADH + Ammonium  (cytosol)
   Genes: WP_049786485.1

5. Glutamate dehydrogenase (NADP) (GLUDy), EC 1.4.1.4
   L-Glutamate + H2O + NADP+ <-> 2-Oxoglutarate + H+ + NADPH + Ammonium  (cytosol)
   Genes: WP_049786485.1

6. Glutamate synthase (NADPH) (GLUSy), EC 1.4.1.13
   2-Oxoglutarate + L-Glutamine + H+ + NADPH -> 2 L-Glutamate + NADP+  (cytosol)
   Genes: WP_013434839.1 and WP_013434840.1